# Novobiocin biosynthesis - Candidatus Blochmanniella chromaiodes
KEGG pathway bchr00401
Organism: Candidatus Blochmanniella chromaiodes (Prokaryotes > Bacteria > Enterobacteria > Blochmanniella)
Derived from the reference map by orthology, which does not show that the pathway is active here.
Class: Metabolism > Biosynthesis of other secondary metabolites

Reactions:
- L-Tyrosine <=> 3-(4-Hydroxyphenyl)pyruvate. L-Tyrosine + 2-Oxoglutarate <=> 3-(4-Hydroxyphenyl)pyruvate + L-Glutamate (R00734, EC 2.6.1.1, 2.6.1.9). Catalysed by aspartate aminotransferase: aspC (BCHRO640_446); histidinol-phosphate aminotransferase: hisC (BCHRO640_493).
- Prephenate => 3-(4-Hydroxyphenyl)pyruvate. Prephenate + NAD+ <=> 3-(4-Hydroxyphenyl)pyruvate + CO2 + NADH + H+ (R01728, EC 1.3.1.12). Catalysed by chorismate mutase / prephenate dehydrogenase: tyrA (BCHRO640_185).
